# Purine metabolism - Bacterioplanoides sp. SCSIO 12839
KEGG pathway bacz00230
Organism: Bacterioplanoides sp. SCSIO 12839 (Prokaryotes > Bacteria > other Gammaproteobacteria > Bacterioplanoides)
The steps and any description are KEGG's general ones. This genome's genes are matched to them by orthology.
Only part of this genome's gene assignments is listed here.
Class: Metabolism > Nucleotide metabolism

De novo purine biosynthesis, PRPP + glutamine => IMP (module M00048, complete in this genome):
1. 5-Phospho-alpha-D-ribose 1-diphosphate + L-Glutamine => 5-Phosphoribosylamine. 5-Phosphoribosylamine + Diphosphate + L-Glutamate <=> L-Glutamine + 5-Phospho-alpha-D-ribose 1-diphosphate + H2O (R01072, EC 2.4.2.14). Catalysed by amidophosphoribosyltransferase: purF (KFF03_07920).
2. 5-Phosphoribosylamine => 5'-Phosphoribosylglycinamide. ATP + 5-Phosphoribosylamine + Glycine <=> ADP + Orthophosphate + 5'-Phosphoribosylglycinamide (R04144, EC 6.3.4.13). Catalysed by phosphoribosylamine---glycine ligase: purD (KFF03_14505).
3. 5'-Phosphoribosylglycinamide => 5'-Phosphoribosyl-N-formylglycinamide. 10-Formyltetrahydrofolate + 5'-Phosphoribosylglycinamide <=> Tetrahydrofolate + 5'-Phosphoribosyl-N-formylglycinamide (R04325, EC 2.1.2.2). Catalysed by phosphoribosylglycinamide formyltransferase 1: purN (KFF03_06310). Alternatively: Formate + ATP + 5'-Phosphoribosylglycinamide <=> ADP + Orthophosphate + 5'-Phosphoribosyl-N-formylglycinamide (R06974, EC 6.3.1.21). Catalysed by phosphoribosylglycinamide formyltransferase 2: purT (KFF03_08310).
4. 5'-Phosphoribosyl-N-formylglycinamide => 2-(Formamido)-N1-(5'-phosphoribosyl)acetamidine. ATP + 5'-Phosphoribosyl-N-formylglycinamide + L-Glutamine + H2O <=> ADP + Orthophosphate + 2-(Formamido)-N1-(5'-phosphoribosyl)acetamidine + L-Glutamate (R04463, EC 6.3.5.3). Catalysed by phosphoribosylformylglycinamidine synthase: purL (KFF03_05445).
5. 2-(Formamido)-N1-(5'-phosphoribosyl)acetamidine => Aminoimidazole ribotide. ATP + 2-(Formamido)-N1-(5'-phosphoribosyl)acetamidine <=> ADP + Orthophosphate + Aminoimidazole ribotide (R04208, EC 6.3.3.1). Catalysed by phosphoribosylformylglycinamidine cyclo-ligase: purM (KFF03_06315).
6. Aminoimidazole ribotide => 5-Carboxyamino-1-(5-phospho-D-ribosyl)imidazole. ATP + Aminoimidazole ribotide + HCO3- <=> ADP + Orthophosphate + 5-Carboxyamino-1-(5-phospho-D-ribosyl)imidazole (R07404, EC 6.3.4.18). Catalysed by 5-(carboxyamino)imidazole ribonucleotide synthase: KFF03_11005.
7. 5-Carboxyamino-1-(5-phospho-D-ribosyl)imidazole <=> 1-(5-Phospho-D-ribosyl)-5-amino-4-imidazolecarboxylate (R07405, EC 5.4.99.18). Catalysed by 5-(carboxyamino)imidazole ribonucleotide mutase: purE (KFF03_11000).
8. 1-(5-Phospho-D-ribosyl)-5-amino-4-imidazolecarboxylate <=> 1-(5'-Phosphoribosyl)-5-amino-4-(N-succinocarboxamide)-imidazole. ATP + 1-(5-Phospho-D-ribosyl)-5-amino-4-imidazolecarboxylate + L-Aspartate <=> ADP + Orthophosphate + 1-(5'-Phosphoribosyl)-5-amino-4-(N-succinocarboxamide)-imidazole (R04591, EC 6.3.2.6). Catalysed by phosphoribosylaminoimidazole-succinocarboxamide synthase: purC (KFF03_05675).
9. 1-(5'-Phosphoribosyl)-5-amino-4-(N-succinocarboxamide)-imidazole <=> 1-(5'-Phosphoribosyl)-5-amino-4-imidazolecarboxamide. 1-(5'-Phosphoribosyl)-5-amino-4-(N-succinocarboxamide)-imidazole <=> Fumarate + 1-(5'-Phosphoribosyl)-5-amino-4-imidazolecarboxamide (R04559, EC 4.3.2.2). Catalysed by adenylosuccinate lyase: purB (KFF03_10250).
10. 1-(5'-Phosphoribosyl)-5-amino-4-imidazolecarboxamide => 1-(5'-Phosphoribosyl)-5-formamido-4-imidazolecarboxamide. 10-Formyltetrahydrofolate + 1-(5'-Phosphoribosyl)-5-amino-4-imidazolecarboxamide <=> Tetrahydrofolate + 1-(5'-Phosphoribosyl)-5-formamido-4-imidazolecarboxamide (R04560, EC 2.1.2.3). Catalysed by phosphoribosylaminoimidazolecarboxamide formyltransferase / IMP cyclohydrolase: purH (KFF03_14500).
11. 1-(5'-Phosphoribosyl)-5-formamido-4-imidazolecarboxamide <=> IMP. IMP + H2O <=> 1-(5'-Phosphoribosyl)-5-formamido-4-imidazolecarboxamide (R01127, EC 3.5.4.10). Catalysed by phosphoribosylaminoimidazolecarboxamide formyltransferase / IMP cyclohydrolase: purH.

Adenine ribonucleotide degradation, AMP => Urate (module M00958, complete in this genome):
1. AMP => IMP. Reaction R00181.
2. IMP => Inosine. IMP + H2O <=> Inosine + Orthophosphate (R01126, EC 3.1.3.5, 3.1.3.-). Catalysed by 5'/3'-nucleotidase: surE (KFF03_13915); GMP/IMP 5'-nucleotidase: yrfG (KFF03_17285).
3. From the substrate of step 1: AMP => Adenosine. AMP + H2O <=> Adenosine + Orthophosphate (R00183, EC 3.1.3.5). Catalysed by 5'/3'-nucleotidase: surE.
4. Adenosine => Inosine. Adenosine + H2O <=> Inosine + Ammonia (R01560, EC 3.5.4.4). Catalysed by purine-nucleoside/S-methyl-5'-thioadenosine phosphorylase / adenosine deaminase: pgeF (KFF03_14545).
5. Inosine <=> Hypoxanthine. Inosine + Orthophosphate <=> Hypoxanthine + alpha-D-Ribose 1-phosphate (R01863, EC 2.4.2.1). Catalysed by purine-nucleoside/S-methyl-5'-thioadenosine phosphorylase / adenosine deaminase: pgeF; purine/pyrimidine-nucleoside phosphorylase: KFF03_07195.
6. Hypoxanthine => Xanthine. Hypoxanthine + NAD+ + H2O <=> Xanthine + NADH + H+ (R01768, EC 1.17.1.4). Catalysed by xanthine dehydrogenase small subunit: xdhA (KFF03_02315); xanthine dehydrogenase large subunit: xdhB (KFF03_02320).
7. Xanthine => Urate. Xanthine + NAD+ + H2O <=> Urate + NADH + H+ (R02103, EC 1.17.1.4). Catalysed by xanthine dehydrogenase small subunit: xdhA; xanthine dehydrogenase large subunit: xdhB.

Guanine ribonucleotide biosynthesis, IMP => GDP,GTP (module M00050, complete in this genome):
1. IMP => Xanthosine 5'-phosphate. IMP + NAD+ + H2O <=> Xanthosine 5'-phosphate + NADH + H+ (R01130, EC 1.1.1.205). Catalysed by IMP dehydrogenase: guaB (KFF03_10740).
2. Xanthosine 5'-phosphate => GMP. ATP + Xanthosine 5'-phosphate + Ammonia <=> AMP + Diphosphate + GMP (R01230, EC 6.3.5.2). Catalysed by GMP synthase (glutamine-hydrolysing): guaA (KFF03_10735). Alternatively: ATP + Xanthosine 5'-phosphate + L-Glutamine + H2O <=> AMP + Diphosphate + GMP + L-Glutamate (R01231, EC 6.3.5.2). Catalysed by GMP synthase (glutamine-hydrolysing): guaA.
3. GMP <=> GDP. ATP + GMP <=> ADP + GDP (R00332, EC 2.7.4.8). Catalysed by guanylate kinase: gmk (KFF03_16370).
4. GDP <=> GTP. ATP + GDP <=> ADP + GTP (R00330, EC 2.7.4.6). Catalysed by nucleoside-diphosphate kinase: ndk (KFF03_12810).

Adenine ribonucleotide biosynthesis, IMP => ADP,ATP (module M00049, complete in this genome):
1. IMP => N6-(1,2-Dicarboxyethyl)-AMP. GTP + IMP + L-Aspartate <=> GDP + Orthophosphate + N6-(1,2-Dicarboxyethyl)-AMP (R01135, EC 6.3.4.4). Catalysed by adenylosuccinate synthase: KFF03_15560.
2. N6-(1,2-Dicarboxyethyl)-AMP => AMP. N6-(1,2-Dicarboxyethyl)-AMP <=> Fumarate + AMP (R01083, EC 4.3.2.2). Catalysed by adenylosuccinate lyase: purB.
3. AMP <=> ADP. ATP + AMP <=> 2 ADP (R00127, EC 2.7.4.3). Catalysed by adenylate kinase: adk (KFF03_12890).
4. ADP <=> ATP. ATP + NDP <=> ADP + Nucleoside triphosphate (R00331, EC 2.7.4.6). Catalysed by nucleoside-diphosphate kinase: ndk.

Deoxyribonucleotide biosynthesis, ADP/GDP/CDP/UDP => dATP/dGTP/dCTP/dUTP (module M00053, complete in this genome):
1. ADP => dADP. dADP + Thioredoxin disulfide + H2O <=> Thioredoxin + ADP (R02017, EC 1.17.4.1). Catalysed by ribonucleoside-diphosphate reductase alpha chain: nrdA (KFF03_03425), KFF03_05170; ribonucleoside-diphosphate reductase beta chain: nrdB (KFF03_03420).
2. dADP <=> dATP. ATP + dADP <=> ADP + dATP (R01137, EC 2.7.4.6). Catalysed by nucleoside-diphosphate kinase: ndk.
3. New starting compound: GDP => dGDP. dGDP + Thioredoxin disulfide + H2O <=> GDP + Thioredoxin (R02019, EC 1.17.4.1). Catalysed by ribonucleoside-diphosphate reductase alpha chain: nrdA, KFF03_05170; ribonucleoside-diphosphate reductase beta chain: nrdB.
4. dGDP <=> dGTP. ATP + dGDP <=> ADP + dGTP (R01857, EC 2.7.4.6). Catalysed by nucleoside-diphosphate kinase: ndk.
5. New starting compound: CDP => dCDP. dCDP + Thioredoxin disulfide + H2O <=> Thioredoxin + CDP (R02024, EC 1.17.4.1). Catalysed by ribonucleoside-diphosphate reductase alpha chain: nrdA, KFF03_05170; ribonucleoside-diphosphate reductase beta chain: nrdB.
6. dCDP => dCTP. ATP + dCDP <=> ADP + dCTP (R02326, EC 2.7.4.6). Catalysed by nucleoside-diphosphate kinase: ndk.
7. New starting compound: UDP => dUDP. dUDP + Thioredoxin disulfide + H2O <=> Thioredoxin + UDP (R02018, EC 1.17.4.1). Catalysed by ribonucleoside-diphosphate reductase alpha chain: nrdA, KFF03_05170; ribonucleoside-diphosphate reductase beta chain: nrdB.
8. dUDP => dUTP. ATP + dUDP <=> ADP + dUTP (R02331, EC 2.7.4.6). Catalysed by nucleoside-diphosphate kinase: ndk.

Guanine ribonucleotide degradation, GMP => Urate (module M00959, complete in this genome):
1. GMP => Guanosine. GMP + H2O <=> Guanosine + Orthophosphate (R01227, EC 3.1.3.5, 3.1.3.-). Catalysed by 5'/3'-nucleotidase: surE; GMP/IMP 5'-nucleotidase: yrfG.
2. Guanosine <=> Guanine. Guanosine + Orthophosphate <=> Guanine + alpha-D-Ribose 1-phosphate (R02147, EC 2.4.2.1). Catalysed by purine-nucleoside/S-methyl-5'-thioadenosine phosphorylase / adenosine deaminase: pgeF; purine/pyrimidine-nucleoside phosphorylase: KFF03_07195.
3. Guanine => Xanthine. Guanine + H2O <=> Xanthine + Ammonia (R01676, EC 3.5.4.3). Catalysed by guanine deaminase: guaD (KFF03_02350).
4. Xanthine => Urate. Reaction R02103 (xdhA, xdhB), as in step 7 of module M00958.

Purine degradation, xanthine => urea (module M00546, partly present):
1. Xanthine => Urate. Reaction R02103 (xdhA, xdhB), as in step 7 of module M00958.
2. Urate => 5-Hydroxyisourate. Reaction R02106 or R09514.
3. 5-Hydroxyisourate => 5-Hydroxy-2-oxo-4-ureido-2,5-dihydro-1H-imidazole-5-carboxylate. 5-Hydroxyisourate + H2O <=> 5-Hydroxy-2-oxo-4-ureido-2,5-dihydro-1H-imidazole-5-carboxylate (R06601, EC 3.5.2.17). Catalysed by 5-hydroxyisourate hydrolase: uraH (KFF03_02340).
4. 5-Hydroxy-2-oxo-4-ureido-2,5-dihydro-1H-imidazole-5-carboxylate => (S)-Allantoin. 5-Hydroxy-2-oxo-4-ureido-2,5-dihydro-1H-imidazole-5-carboxylate <=> (S)-Allantoin + CO2 (R06604, EC 4.1.1.97). Catalysed by 2-oxo-4-hydroxy-4-carboxy-5-ureidoimidazoline decarboxylase: uraD (KFF03_02335).
5. (S)-Allantoin <=> Allantoate. (S)-Allantoin + H2O <=> Allantoate (R02425, EC 3.5.2.5). Catalysed by allantoinase: puuE (KFF03_02430).
6. Allantoate <=> Urea. Allantoate + H2O <=> (S)-Ureidoglycolate + Urea (R02422, EC 3.5.3.4). Catalysed by allantoicase: alc (KFF03_02330).

Further reactions:
* D-Ribose 5-phosphate => 5-Phospho-alpha-D-ribose 1-diphosphate. ATP + D-Ribose 5-phosphate <=> AMP + 5-Phospho-alpha-D-ribose 1-diphosphate (R01049, EC 2.7.6.1). Catalysed by ribose-phosphate pyrophosphokinase: KFF03_04780, KFF03_13285.
* 1-(5'-Phosphoribosyl)-5-amino-4-imidazolecarboxamide <=> 5-Amino-4-imidazolecarboxyamide. 1-(5'-Phosphoribosyl)-5-amino-4-imidazolecarboxamide + Diphosphate <=> 5-Amino-4-imidazolecarboxyamide + 5-Phospho-alpha-D-ribose 1-diphosphate (R04378, EC 2.4.2.7). Catalysed by adenine phosphoribosyltransferase: KFF03_10475.
* AMP => Adenine. AMP + H2O <=> Adenine + D-Ribose 5-phosphate (R00182, EC 3.2.2.4). Catalysed by pyrimidine/purine-5'-nucleotide nucleosidase: KFF03_04355.
* Hypoxanthine => IMP. IMP + Diphosphate <=> Hypoxanthine + 5-Phospho-alpha-D-ribose 1-diphosphate (R01132, EC 2.4.2.8). Catalysed by hypoxanthine phosphoribosyltransferase: KFF03_08740.
* dAMP <=> dADP. ATP + dAMP <=> ADP + dADP (R01547, EC 2.7.4.3). Catalysed by adenylate kinase: adk.
* dAMP <=> Deoxyadenosine. dAMP + H2O <=> Deoxyadenosine + Orthophosphate (R02088, EC 3.1.3.5). Catalysed by 5'/3'-nucleotidase: surE.
* AMP <=> Adenine. AMP + Diphosphate <=> Adenine + 5-Phospho-alpha-D-ribose 1-diphosphate (R00190, EC 2.4.2.7). Catalysed by adenine phosphoribosyltransferase: KFF03_10475.
* Adenosine <=> Adenine. Adenosine + Orthophosphate <=> Adenine + alpha-D-Ribose 1-phosphate (R01561, EC 2.4.2.1). Catalysed by purine-nucleoside/S-methyl-5'-thioadenosine phosphorylase / adenosine deaminase: pgeF; purine/pyrimidine-nucleoside phosphorylase: KFF03_07195.
* Xanthine => Xanthosine 5'-phosphate. Xanthosine 5'-phosphate + Diphosphate <=> Xanthine + 5-Phospho-alpha-D-ribose 1-diphosphate (R02142, EC 2.4.2.8). Catalysed by hypoxanthine phosphoribosyltransferase: KFF03_08740.
* Xanthosine 5'-phosphate => Xanthosine. Xanthosine 5'-phosphate + H2O <=> Xanthosine + Orthophosphate (R02719, EC 3.1.3.5). Catalysed by 5'/3'-nucleotidase: surE.
* Xanthosine <=> Xanthine. Xanthosine + Orthophosphate <=> Xanthine + alpha-D-Ribose 1-phosphate (R02297, EC 2.4.2.1). Catalysed by purine/pyrimidine-nucleoside phosphorylase: KFF03_07195.
* (S)-Ureidoglycolate <=> Urea + Glyoxylate. (S)-Ureidoglycolate <=> Glyoxylate + Urea (R00776, EC 4.3.2.3). Catalysed by ureidoglycolate lyase: KFF03_02345.
* Urea => HCO3- + Ammonia. Urea + 2 H2O <=> HCO3- + 2 Ammonia (R13420, EC 3.5.1.5). Catalysed by urease subunit alpha: ureC (KFF03_16540); urease subunit beta: KFF03_16535; urease subunit gamma: ureA (KFF03_16530).
* P1,P4-Bis(5'-adenosyl)tetraphosphate => ADP. P1,P4-Bis(5'-adenosyl)tetraphosphate + H2O <=> 2 ADP (R00125, EC 3.6.1.41). Catalysed by bis(5'-nucleosyl)-tetraphosphatase (symmetrical): KFF03_04215.
* ATP => AMP. ATP + H2O <=> AMP + Diphosphate (R00087, EC 3.6.1.9). Catalysed by nucleoside triphosphate diphosphatase: mazG (KFF03_11655).
* ATP => 3',5'-Cyclic AMP. ATP <=> 3',5'-Cyclic AMP + Diphosphate (R00089, EC 4.6.1.1). Catalysed by adenylate cyclase: KFF03_07815.
* 3',5'-Cyclic AMP => AMP. 3',5'-Cyclic AMP + H2O <=> AMP (R00191, EC 3.1.4.53). Catalysed by 3',5'-cyclic-AMP phosphodiesterase: cpdA (KFF03_00490).
* ATP => dATP. ATP + Formate <=> dATP + CO2 + H2O (R11634, EC 1.1.98.6). Catalysed by ribonucleoside-triphosphate reductase (formate): nrdD (KFF03_05315).
* Guanine => GMP. GMP + Diphosphate <=> Guanine + 5-Phospho-alpha-D-ribose 1-diphosphate (R01229, EC 2.4.2.8). Catalysed by hypoxanthine phosphoribosyltransferase: KFF03_08740.
* dGTP => dGMP. dGTP + H2O <=> dGMP + Diphosphate (R01855, EC 3.6.1.-). Catalysed by XTP/dITP diphosphohydrolase: rdgB (KFF03_00710).
* dGMP <=> Deoxyguanosine. dGMP + H2O <=> Deoxyguanosine + Orthophosphate (R01968, EC 3.1.3.5). Catalysed by 5'/3'-nucleotidase: surE.
* dGMP <=> dGDP. ATP + dGMP <=> ADP + dGDP (R02090, EC 2.7.4.8). Catalysed by guanylate kinase: gmk.
* N6-Succino-2-amino-2'-deoxyadenylate => dZMP. N6-Succino-2-amino-2'-deoxyadenylate <=> dZMP + Fumarate (R12851, EC 4.3.2.2). Catalysed by adenylosuccinate lyase: purB.
* dZMP => dZDP. dZMP + ATP <=> dZDP + ADP (R12852, EC 2.7.4.8). Catalysed by guanylate kinase: gmk.
* dZDP => dZTP. dZDP + ATP <=> dZTP + ADP (R12853, EC 2.7.4.6). Catalysed by nucleoside-diphosphate kinase: ndk.
* dGTP => Deoxyguanosine. dGTP + H2O <=> Deoxyguanosine + Triphosphate (R01856, EC 3.1.5.1). Catalysed by dGTPase: KFF03_05855.
* GTP => GMP. GTP + H2O <=> GMP + Diphosphate (R00426, EC 3.6.1.9). Catalysed by nucleoside triphosphate diphosphatase: mazG.
* GTP => Guanosine 3'-diphosphate 5'-triphosphate. ATP + GTP <=> AMP + Guanosine 3'-diphosphate 5'-triphosphate (R00429, EC 2.7.6.5). Catalysed by GTP pyrophosphokinase: relA (KFF03_11660); GTP diphosphokinase / guanosine-3',5'-bis(diphosphate) 3'-diphosphatase: spoT (KFF03_16380).
* Guanosine 3'-diphosphate 5'-triphosphate <=> Guanosine 3',5'-bis(diphosphate). Guanosine 3'-diphosphate 5'-triphosphate + H2O <=> Guanosine 3',5'-bis(diphosphate) + Orthophosphate (R03409, EC 3.6.1.11, 3.6.1.40). Catalysed by exopolyphosphatase / guanosine-5'-triphosphate,3'-diphosphate pyrophosphatase: ppx (KFF03_16520).
* Guanosine 3',5'-bis(diphosphate) <=> GDP. Guanosine 3',5'-bis(diphosphate) + H2O <=> GDP + Diphosphate (R00336, EC 3.1.7.2). Catalysed by GTP diphosphokinase / guanosine-3',5'-bis(diphosphate) 3'-diphosphatase: spoT.
* GTP => 3',5'-Cyclic GMP. GTP <=> 3',5'-Cyclic GMP + Diphosphate (R00434, EC 4.6.1.1). Catalysed by adenylate cyclase: KFF03_07815.
* GTP => dGTP. GTP + Formate <=> dGTP + CO2 + H2O (R11633, EC 1.1.98.6). Catalysed by ribonucleoside-triphosphate reductase (formate): nrdD.
* IDP <=> ITP. ATP + IDP <=> ADP + ITP (R00722, EC 2.7.4.6). Catalysed by nucleoside-diphosphate kinase: ndk.
* ITP => IMP. ITP + H2O <=> IMP + Diphosphate (R00720, EC 3.6.1.66). Catalysed by XTP/dITP diphosphohydrolase: rdgB; nucleoside triphosphate diphosphatase: mazG.
* ADP-ribose => D-Ribose 5-phosphate. ADP-ribose + H2O <=> AMP + D-Ribose 5-phosphate (R01054, EC 3.6.1.13, 3.6.1.-). Catalysed by ADP-ribose diphosphatase: KFF03_00480; ADP compounds hydrolase: nudE (KFF03_17290).
* alpha-D-Ribose 1-phosphate <=> D-Ribose 5-phosphate (R01057, EC 5.4.2.2). Catalysed by phosphoglucomutase: pgm (KFF03_12065); phosphomannomutase / phosphoglucomutase: KFF03_02160.
* XTP => Xanthosine 5'-phosphate. XTP + H2O <=> Xanthosine 5'-phosphate + Diphosphate (R02720, EC 3.6.1.66). Catalysed by XTP/dITP diphosphohydrolase: rdgB.
* dIDP <=> dITP. ATP + dIDP <=> ADP + dITP (R03530, EC 2.7.4.6). Catalysed by nucleoside-diphosphate kinase: ndk.
* dITP => 2'-Deoxyinosine 5'-phosphate. dITP + H2O <=> 2'-Deoxyinosine 5'-phosphate + Diphosphate (R03531, EC 3.6.1.66). Catalysed by XTP/dITP diphosphohydrolase: rdgB.
* 3'-AMP => Adenosine. 3'-AMP + H2O <=> Adenosine + Orthophosphate (R01562, EC 3.1.3.6). Catalysed by 5'/3'-nucleotidase: surE.
* Guanosine 3'-phosphate => Guanosine. Guanosine 3'-phosphate + H2O <=> Guanosine + Orthophosphate (R02148, EC 3.1.3.6). Catalysed by 5'/3'-nucleotidase: surE.
* Sulfate => Adenylyl sulfate. ATP + Sulfate <=> Diphosphate + Adenylyl sulfate (R00529, EC 2.7.7.4). Catalysed by sulfate adenylyltransferase subunit 1: cysN (KFF03_07480); sulfate adenylyltransferase subunit 2: cysD (KFF03_07475).
* Adenylyl sulfate => 3'-Phosphoadenylyl sulfate. ATP + Adenylyl sulfate <=> ADP + 3'-Phosphoadenylyl sulfate (R00509, EC 2.7.1.25). Catalysed by adenylylsulfate kinase: cysC (KFF03_14855).

Modules complete in this genome:
* De novo purine biosynthesis, PRPP + glutamine => IMP (M00048)
* Adenine ribonucleotide biosynthesis, IMP => ADP,ATP (M00049)
* Guanine ribonucleotide biosynthesis, IMP => GDP,GTP (M00050)
* Deoxyribonucleotide biosynthesis, ADP/GDP/CDP/UDP => dATP/dGTP/dCTP/dUTP (M00053)
* PRPP biosynthesis, ribose-5P => PRPP (M00005)
* Guanine ribonucleotide degradation, GMP => Urate (M00959)
* Adenine ribonucleotide degradation, AMP => Urate (M00958)
